Organism: Dysgonomonas mossii DSM 22836. Proteins placed by automatic annotation (unreviewed entries).

Sub-pathway: pyridoxal 5'-phosphate from pyridoxine 5'-phosphate
Step 1 of 1: pyridoxal 5'-phosphate synthase (EC 1.4.3.5). Genes: pdxH (HMPREF9456_01080, F8WZG5)
  pyridoxine 5'-phosphate + O2 = pyridoxal 5'-phosphate + H2O2 [RHEA:15149]
  pyridoxamine 5'-phosphate + O2 + H2O = pyridoxal 5'-phosphate + H2O2 + NH4(+) [RHEA:15817]

Pathway: pyridoxal 5'-phosphate salvage (cofactor metabolism) in Dysgonomonas mossii DSM 22836.
